(R)-mevalonate degradation in Christiangramia salexigens

Class: Metabolic intermediate metabolism. Proteins placed by automatic annotation (unreviewed entries).

Sub-pathway: (S)-3-hydroxy-3-methylglutaryl-CoA from (R)-mevalonate
Step 1 of 1: hydroxymethylglutaryl-CoA reductase (EC 1.1.1.88). Genes: LPB144_11860 (A0A1L3J7G0)
  (R)-mevalonate + 2 NAD(+) + CoA = (3S)-3-hydroxy-3-methylglutaryl-CoA + 2 NADH + 2 H(+) [RHEA:14833]
